L-valine biosynthesis in Brevibacillus invocatus

Class: Amino-acid biosynthesis. Proteins placed by automatic annotation (unreviewed entries).

Sub-pathway: L-valine from pyruvate
Step 1 of 4: acetolactate synthase (EC 2.2.1.6). Genes: ilvN (EDM52_15215, A0A3M8C7A9), ilvB (EDM52_15210, A0A3M8C9D6)
  2 pyruvate + H(+) = (2S)-2-acetolactate + CO2 [RHEA:25249]
Step 2 of 4: ketol-acid reductoisomerase (NADP(+)) (EC 1.1.1.86); ketol-acid reductoisomerase [NAD(P)(+)] (EC 1.1.1.383). Genes: ilvC (EDM52_15220, A0A3M8C875)
  (2R)-2,3-dihydroxy-3-methylbutanoate + NADP(+) = (2S)-2-acetolactate + NADPH + H(+) [RHEA:22068]
  (2R,3R)-2,3-dihydroxy-3-methylpentanoate + NADP(+) = (S)-2-ethyl-2-hydroxy-3-oxobutanoate + NADPH + H(+) [RHEA:13493]
Step 3 of 4: dihydroxy-acid dehydratase (EC 4.2.1.9). Genes: ilvD (EDM52_08945, A0A3M8CH33)
  (2R,3R)-2,3-dihydroxy-3-methylpentanoate = (S)-3-methyl-2-oxopentanoate + H2O [RHEA:27694]
  (2R)-2,3-dihydroxy-3-methylbutanoate = 3-methyl-2-oxobutanoate + H2O [RHEA:24809]
Step 4 of 4: branched-chain-amino-acid transaminase (EC 2.6.1.42). Genes: EDM52_14950 (A0A3M8C821)
  L-isoleucine + 2-oxoglutarate = (S)-3-methyl-2-oxopentanoate + L-glutamate [RHEA:24801]
  L-valine + 2-oxoglutarate = 3-methyl-2-oxobutanoate + L-glutamate [RHEA:24813]
  L-leucine + 2-oxoglutarate = 4-methyl-2-oxopentanoate + L-glutamate [RHEA:18321]
